Organism: Secale cereale
Source: MapMan bin assignment (PLAZA 5.0)

Genes assigned to this bin (1):
- GWHGASIY009543

MapMan bin: RNA processing > mRNA silencing > transacting siRNA pathway > DRB4-DRB7.1 dsRNA-binding regulator complex > component DRB7
Identifier: 16.9.1.4.2
Parent bin: RNA processing > mRNA silencing > transacting siRNA pathway > DRB4-DRB7.1 dsRNA-binding regulator complex
